# Lipid metabolism > glycerolipid biosynthesis > phosphatidylglycerol

Organism: Brassica rapa
Source: MapMan bin assignment (PLAZA 5.0)

Lipid metabolism > glycerolipid biosynthesis > phosphatidylglycerol > CDP-diacylglycerol synthase (6):
BraA01t01315Z, BraA01t01756Z, BraA01t02678Z, BraA03t11707Z, BraA09t37265Z, BraA09t40715Z

Lipid metabolism > glycerolipid biosynthesis > phosphatidylglycerol > phosphatidylglycerophosphate synthase (PGPS) (7):
BraA03t11436Z, BraA04t16200Z, BraA04t18448Z, BraA04t18523Z, BraA07t28771Z, BraA07t29917Z, BraA09t40259Z

Lipid metabolism > glycerolipid biosynthesis > phosphatidylglycerol > phosphatidylglycerophosphate phosphatase (PGPP) (1):
- BraA07t30084Z

Lipid metabolism > glycerolipid biosynthesis > phosphatidylglycerol > phosphatidylglycerophosphate phosphatase (PTPMT) (4):
BraA03t11219Z, BraA04t18212Z, BraA05t19942Z, BraA10t43489Z

Identifier: 5.2.7
Parent bin: Lipid metabolism > glycerolipid biosynthesis
Child terms with annotated genes: Lipid metabolism > glycerolipid biosynthesis > phosphatidylglycerol > CDP-diacylglycerol synthase (6); Lipid metabolism > glycerolipid biosynthesis > phosphatidylglycerol > phosphatidylglycerophosphate synthase (PGPS) (7); Lipid metabolism > glycerolipid biosynthesis > phosphatidylglycerol > phosphatidylglycerophosphate phosphatase (PGPP) (1); Lipid metabolism > glycerolipid biosynthesis > phosphatidylglycerol > phosphatidylglycerophosphate phosphatase (PTPMT) (4)
